EMBL GEMs Ottowia thiooxydans DSM 14619: Pyrimidine catabolism
Organism: Ottowia thiooxydans DSM 14619
3 reactions and 1 gene.
The model file names no subsystems; reactions are grouped by the subsystem or pathway that their identifiers have in BiGG, VMH, KEGG or MetaCyc, so a group may be only a fragment of its pathway.

- 5,6-dihydrouracil + H2O -> H+ + N-Carbamoyl-beta-alanine in the cytosol. Dihydropyrimidinase (5,6-dihydrouracil) (EC 3.5.2.2), no gene assigned.
- 2 H+ + H2O + N-Carbamoyl-beta-alanine -> Beta-Alanine + CO2 + Ammonium in the cytosol. B-ureidopropionase (EC 3.5.1.6), encoded by WP_028600872.1.
- 5,6-dihydrouracil + NADP+ <-> H+ + NADPH + Uracil in the cytosol. Dihydrouracil dehydrogenase (NADP) (EC 1.3.1.2), no gene assigned.